Organism: Desulfobacula toluolica Tol2, genome GCF_000307105.1 (Thermodesulfobacteriota); 5 of 10 orthologous groups of one pathway present.

- PorA, Pyruvate:ferredoxin oxidoreductase or related 2-oxoacid:ferredoxin oxidoreductase, alpha subunit (COG0674; EC 1.2.7.1): TOL2_RS01310 (WP_232508028.1, 408 aa), TOL2_RS03885 (WP_014956236.1, 355 aa), TOL2_RS07070 (WP_014956822.1, 375 aa), TOL2_RS15830 (WP_014958331.1, 586 aa), TOL2_RS16760 (WP_014958486.1, 384 aa), TOL2_RS21675 (WP_014959417.1, 1172 aa), TOL2_RS21695 (WP_014959421.1, 381 aa), TOL2_RS22060 (WP_014959495.1, 398 aa)
  2 oxidized [2Fe-2S]-[ferredoxin] + pyruvate + CoA = 2 reduced [2Fe-2S]-[ferredoxin] + acetyl-CoA + CO2 + H(+)
- PorB, Pyruvate:ferredoxin oxidoreductase or related 2-oxoacid:ferredoxin oxidoreductase, beta subunit (COG1013; EC 1.2.7.1): TOL2_RS01315 (WP_014955758.1, 319 aa), TOL2_RS03880 (WP_014956235.1, 245 aa), TOL2_RS07065 (WP_014956821.1, 431 aa), TOL2_RS15825 (WP_148278129.1, 282 aa), TOL2_RS16765 (WP_014958487.1, 274 aa), TOL2_RS21675 (WP_014959417.1, 1172 aa), TOL2_RS21700 (WP_014959422.1, 298 aa), TOL2_RS22070 (WP_014959497.1, 439 aa)
  2 oxidized [2Fe-2S]-[ferredoxin] + pyruvate + CoA = 2 reduced [2Fe-2S]-[ferredoxin] + acetyl-CoA + CO2 + H(+)
- PorG, Pyruvate:ferredoxin oxidoreductase or related 2-oxoacid:ferredoxin oxidoreductase, gamma subunit (COG1014; EC 1.2.7.1): TOL2_RS01320 (WP_014955759.1, 182 aa), TOL2_RS01610 (WP_014955815.1, 191 aa), TOL2_RS03875 (WP_014956234.1, 179 aa), TOL2_RS07065 (WP_014956821.1, 431 aa), TOL2_RS09405 (WP_014957259.1, 199 aa), TOL2_RS15130 (WP_014958194.1, 114 aa), TOL2_RS15830 (WP_014958331.1, 586 aa), TOL2_RS16770 (WP_014958488.1, 181 aa), TOL2_RS19795 (WP_014959058.1, 197 aa), TOL2_RS21675 (WP_014959417.1, 1172 aa), TOL2_RS22050 (WP_269764209.1, 187 aa)
  2 oxidized [2Fe-2S]-[ferredoxin] + pyruvate + CoA = 2 reduced [2Fe-2S]-[ferredoxin] + acetyl-CoA + CO2 + H(+)
- PorD, Pyruvate:ferredoxin oxidoreductase or related 2-oxoacid:ferredoxin oxidoreductase, delta subunit (COG1144; EC 1.2.7.1): TOL2_RS01305 (WP_014955756.1, 95 aa), TOL2_RS09580 (WP_041279924.1, 385 aa), TOL2_RS21690 (WP_014959420.1, 595 aa), TOL2_RS22055 (WP_014959494.1, 97 aa)
  2 oxidized [2Fe-2S]-[ferredoxin] + pyruvate + CoA = 2 reduced [2Fe-2S]-[ferredoxin] + acetyl-CoA + CO2 + H(+)
- PflD, Pyruvate-formate lyase (COG1882; EC 2.3.1.54): TOL2_RS00815 (WP_014955668.1, 862 aa), TOL2_RS02680 (WP_014956012.1, 813 aa), TOL2_RS08395 (WP_014957066.1, 809 aa), TOL2_RS17380 (WP_014958601.1, 827 aa)
  formate + acetyl-CoA = pyruvate + CoA
Not found in this genome: AcoB (COG0022), AceF (COG0508), AcoA (COG1071), AceE (COG2609), PDC1 (COG3961)

Pathway or system: Pyruvate oxidation.
